Purine nucleoside salvage in Atta colombica

Class: Purine metabolism. Proteins placed by automatic annotation (unreviewed entries).

Member: purine-nucleoside phosphorylase (EC 2.4.2.1). Genes: ALC53_12014 (A0A195AZQ9)
  inosine + phosphate = alpha-D-ribose 1-phosphate + hypoxanthine [RHEA:27646]
  guanosine + phosphate = alpha-D-ribose 1-phosphate + guanine [RHEA:13233]
  2'-deoxyguanosine + phosphate = 2-deoxy-alpha-D-ribose 1-phosphate + guanine [RHEA:27738]
  2'-deoxyinosine + phosphate = 2-deoxy-alpha-D-ribose 1-phosphate + hypoxanthine [RHEA:27750]
